Protein lipoylation via endogenous pathway in Croceicoccus marinus

Class: Protein modification. Proteins placed by automatic annotation (unreviewed entries).

Sub-pathway: protein N(6)-(lipoyl)lysine from octanoyl-[acyl-carrier-protein]
Step 1 of 2: lipoyl(octanoyl) transferase (EC 2.3.1.181). Genes: lipB (A9D14_14180, A0A1Z1FE59)
  octanoyl-[ACP] + L-lysyl-[protein] = N(6)-octanoyl-L-lysyl-[protein] + holo-[ACP] + H(+) [RHEA:17665]
